# Carbon fixation pathways in prokaryotes - Thalassobellus suaedae
KEGG pathway tsx00720
Organism: Thalassobellus suaedae (Prokaryotes > Bacteria > Bacteroidota > Thalassobellus)
Genes are placed on KEGG's reference pathway by orthology. The organism may not use every step.
Only part of this genome's gene assignments is listed here.
Class: Metabolism > Energy metabolism

[Phosphate acetyltransferase-acetate kinase pathway, acetyl-CoA => acetate (module M00579, complete in this genome)]
(1) Acetyl-CoA <=> Acetyl phosphate. Acetyl-CoA + Orthophosphate <=> CoA + Acetyl phosphate (R00230, EC 2.3.1.8). Catalysed by phosphate acetyltransferase: pta (RHP49_04800).
(2) Acetyl phosphate <=> Acetate. ATP + Acetate <=> ADP + Acetyl phosphate (R00315, EC 2.7.2.1). Catalysed by acetate kinase: RHP49_04805.

[Reductive citrate cycle (Arnon-Buchanan cycle) (module M00173, partly present)]
(1) Acetyl-CoA => Pyruvate. 2 Reduced ferredoxin + Acetyl-CoA + CO2 + 2 H+ <=> 2 Oxidized ferredoxin + Pyruvate + CoA (R01196, EC 1.2.7.1, 1.2.7.11). Catalysed by 2-oxoglutarate/2-oxoacid ferredoxin oxidoreductase subunit alpha: RHP49_05195; 2-oxoglutarate/2-oxoacid ferredoxin oxidoreductase subunit beta: RHP49_05190; pyruvate-ferredoxin/flavodoxin oxidoreductase: nifJ (RHP49_05205). Alternatively: Pyruvate + CoA + Oxidized flavodoxin <=> Acetyl-CoA + CO2 + Reduced flavodoxin (R10866, EC 1.2.8.1). Catalysed by pyruvate-ferredoxin/flavodoxin oxidoreductase: nifJ.
(2) Pyruvate => Phosphoenolpyruvate. ATP + Pyruvate + H2O <=> AMP + Phosphoenolpyruvate + Orthophosphate (R00199, EC 2.7.9.2). Catalysed by pyruvate, water dikinase: ppsA (RHP49_02350). Alternatively: ATP + Pyruvate + Orthophosphate <=> AMP + Phosphoenolpyruvate + Diphosphate (R00206, EC 2.7.9.1). Catalysed by pyruvate, orthophosphate dikinase: ppdK (RHP49_02930).
(3) Phosphoenolpyruvate => Oxaloacetate. Orthophosphate + Oxaloacetate <=> H2O + Phosphoenolpyruvate + CO2 (R00345, EC 4.1.1.31). Catalysed by phosphoenolpyruvate carboxylase: RHP49_08150.
(4) Oxaloacetate => (S)-Malate. (S)-Malate + NAD+ <=> Oxaloacetate + NADH + H+ (R00342, EC 1.1.1.37). Catalysed by malate dehydrogenase: mdh (RHP49_03550).
(5) (S)-Malate <=> Fumarate. (S)-Malate <=> Fumarate + H2O (R01082, EC 4.2.1.2). Catalysed by fumarate hydratase, class II: fumC (RHP49_14960).
(6) Fumarate <=> Succinate. Quinone + Succinate <=> Hydroquinone + Fumarate (R02164, EC 1.3.5.1). Catalysed by succinate dehydrogenase flavoprotein subunit: RHP49_05700; succinate dehydrogenase iron-sulfur subunit: RHP49_05695.
(7) Succinate => Succinyl-CoA. ATP + Succinate + CoA <=> ADP + Orthophosphate + Succinyl-CoA (R00405, EC 6.2.1.5). Catalysed by succinyl-CoA synthetase alpha subunit: sucD (RHP49_15375); succinyl-CoA synthetase beta subunit: sucC (RHP49_01280).
(8) Succinyl-CoA => 2-Oxoglutarate. 2 Reduced ferredoxin + Succinyl-CoA + CO2 + 2 H+ <=> 2 Oxidized ferredoxin + 2-Oxoglutarate + CoA (R01197, EC 1.2.7.11, 1.2.7.3). Catalysed by 2-oxoglutarate/2-oxoacid ferredoxin oxidoreductase subunit alpha: RHP49_05195; 2-oxoglutarate/2-oxoacid ferredoxin oxidoreductase subunit beta: RHP49_05190.
(9) 2-Oxoglutarate => Isocitrate. Isocitrate + NADP+ <=> 2-Oxoglutarate + CO2 + NADPH + H+ (R00267, EC 1.1.1.42). Catalysed by isocitrate dehydrogenase: RHP49_00935.
(10) Isocitrate => cis-Aconitate. Isocitrate <=> cis-Aconitate + H2O (R01900, EC 4.2.1.3). Catalysed by aconitate hydratase 2 / 2-methylisocitrate dehydratase: RHP49_13085; aconitate hydratase A / 2-methylisocitrate dehydratase: RHP49_13090.
(11) cis-Aconitate => Citrate. Citrate <=> cis-Aconitate + H2O (R01325, EC 4.2.1.3). Catalysed by aconitate hydratase 2 / 2-methylisocitrate dehydratase: RHP49_13085; aconitate hydratase A / 2-methylisocitrate dehydratase: RHP49_13090.
(12) Citrate => (3S)-Citryl-CoA. Reaction R01322.
(13) (3S)-Citryl-CoA => Oxaloacetate + Acetyl-CoA. Reaction R00354.

[Further reactions]
* Acetyl-CoA => Malonyl-CoA. ATP + Acetyl-CoA + HCO3- <=> ADP + Orthophosphate + Malonyl-CoA (R00742, EC 6.4.1.2). Catalysed by acetyl-CoA carboxylase, biotin carboxylase subunit: accC (RHP49_07475); acetyl-CoA carboxylase carboxyl transferase subunit alpha: RHP49_01060; acetyl-CoA carboxylase biotin carboxyl carrier protein: accB (RHP49_07470).
* (S)-Methylmalonyl-CoA => (R)-Methylmalonyl-CoA. (R)-Methylmalonyl-CoA <=> (S)-Methylmalonyl-CoA (R02765, EC 5.1.99.1). Catalysed by methylmalonyl-CoA/ethylmalonyl-CoA epimerase: mce (RHP49_04350), mce (RHP49_07400).
* (R)-Methylmalonyl-CoA <=> Succinyl-CoA (R00833, EC 5.4.99.2). Catalysed by methylmalonyl-CoA mutase: scpA (RHP49_04315), RHP49_04320, RHP49_10915.
* Acetoacetyl-CoA => Acetyl-CoA. 2 Acetyl-CoA <=> CoA + Acetoacetyl-CoA (R00238, EC 2.3.1.9). Catalysed by acetyl-CoA C-acetyltransferase: RHP49_14360.
* 10-Formyltetrahydrofolate => 5,10-Methenyltetrahydrofolate. 5,10-Methenyltetrahydrofolate + H2O <=> 10-Formyltetrahydrofolate + H+ (R01655, EC 3.5.4.9). Catalysed by methylenetetrahydrofolate dehydrogenase (NADP+) / methenyltetrahydrofolate cyclohydrolase: folD (RHP49_03650).
* 5,10-Methenyltetrahydrofolate => 5,10-Methylenetetrahydrofolate. 5,10-Methylenetetrahydrofolate + NADP+ <=> 5,10-Methenyltetrahydrofolate + NADPH (R01220, EC 1.5.1.5). Catalysed by methylenetetrahydrofolate dehydrogenase (NADP+) / methenyltetrahydrofolate cyclohydrolase: folD.
* 5,10-Methylenetetrahydrofolate => 5-Methyltetrahydrofolate. 5-Methyltetrahydrofolate + NAD+ <=> 5,10-Methylenetetrahydrofolate + NADH + H+ (R07168, EC 1.5.1.54). Catalysed by methylenetetrahydrofolate reductase (NADH): metF (RHP49_04820).
* Acetate => Acetyl-CoA. ATP + Acetate + CoA <=> AMP + Diphosphate + Acetyl-CoA (R00235, EC 6.2.1.1). Catalysed by acetyl-CoA synthetase: acs (RHP49_13040).

[Modules complete in this genome]
* Phosphate acetyltransferase-acetate kinase pathway, acetyl-CoA => acetate (M00579)
